Organism: Thermocrinis albus DSM 14484. Proteins placed by automatic annotation (unreviewed entries).

Sub-pathway: S-adenosylmethioninamine from S-adenosyl-L-methionine
Step 1 of 1: adenosylmethionine decarboxylase (EC 4.1.1.50). Genes: speH (Thal_0679, D3SQ75)
  S-adenosyl-L-methionine + H(+) = S-adenosyl 3-(methylsulfanyl)propylamine + CO2 [RHEA:15981]

Pathway: S-adenosylmethioninamine biosynthesis (amine and polyamine biosynthesis) in Thermocrinis albus DSM 14484.
